A KEGG organism pathway
Organism: Polaromonas vacuolata (Prokaryotes > Bacteria > Betaproteobacteria > Polaromonas)
Genes are placed on KEGG's reference pathway by orthology. The organism may not use every step.

Reactions:
  Methylphosphonate => alpha-D-Ribose 1-methylphosphonate 5-triphosphate. ATP + Methylphosphonate <=> alpha-D-Ribose 1-methylphosphonate 5-triphosphate + Adenine (R10185, EC 2.7.8.37). Catalysed by alpha-D-ribose 1-methylphosphonate 5-triphosphate synthase subunit PhnL: phnL (HC248_00886); alpha-D-ribose 1-methylphosphonate 5-triphosphate synthase subunit PhnI: phnI (HC248_00889); alpha-D-ribose 1-methylphosphonate 5-triphosphate synthase subunit PhnH: phnH (HC248_00890); alpha-D-ribose 1-methylphosphonate 5-triphosphate synthase subunit PhnG: phnG (HC248_00891).
  alpha-D-Ribose 1-methylphosphonate 5-triphosphate => alpha-D-Ribose 1-methylphosphonate 5-phosphate. alpha-D-Ribose 1-methylphosphonate 5-triphosphate + H2O <=> alpha-D-Ribose 1-methylphosphonate 5-phosphate + Diphosphate (R10186, EC 3.6.1.63). Catalysed by alpha-D-ribose 1-methylphosphonate 5-triphosphate diphosphatase: phnM (HC248_00885).
  alpha-D-Ribose 1-methylphosphonate 5-phosphate => Methane + alpha-D-Ribose 1,2-cyclic phosphate 5-phosphate. alpha-D-Ribose 1-methylphosphonate 5-phosphate + S-Adenosyl-L-methionine + Reduced acceptor <=> alpha-D-Ribose 1,2-cyclic phosphate 5-phosphate + Methane + L-Methionine + 5'-Deoxyadenosine + Acceptor (R10204, EC 4.7.1.1). Catalysed by alpha-D-ribose 1-methylphosphonate 5-phosphate C-P lyase: phnJ (HC248_00888).

Name of this pathway: Phosphonate and phosphinate metabolism - Polaromonas vacuolata
KEGG pathway pvac00440
Class: Metabolism > Metabolism of other amino acids
